L-proline biosynthesis in Burkholderia vietnamiensis G4

Class: Amino-acid biosynthesis. Proteins placed by automatic annotation (unreviewed entries).

Sub-pathway: L-proline from L-glutamate 5-semialdehyde
Step 1 of 1: pyrroline-5-carboxylate reductase (EC 1.5.1.2). Genes: proC (Bcep1808_0691, A4JBQ0)
  L-proline + NAD(+) = (S)-1-pyrroline-5-carboxylate + NADH + 2 H(+) [RHEA:14105]
  L-proline + NADP(+) = (S)-1-pyrroline-5-carboxylate + NADPH + 2 H(+) [RHEA:14109]
